A KEGG organism pathway
Organism: Caproiciproducens sp. NJN-50 (Prokaryotes > Bacteria > Clostridia > Caproiciproducens)
The steps and any description are KEGG's general ones. This genome's genes are matched to them by orthology.
Only part of this genome's gene assignments is listed here.

## Interactions and regulation (reference wiring, genes placed by orthology)
- EQM14_07795 [luxS] is linked to R-THMF (relation type not given).

## Genes
- EQM14_05740: ABC transporter ATP-binding protein [K01995]
- EQM14_05745: ABC transporter ATP-binding protein [K01996]
- EQM14_05730: branched-chain amino acid ABC transporter permease [K01997]
- EQM14_05735: branched-chain amino acid ABC transporter permease [K01998]
- EQM14_05725: ABC transporter substrate-binding protein [K01999]
- EQM14_03255: ABC transporter ATP-binding protein [K02031]
- EQM14_09705: ABC transporter ATP-binding protein [K02031]
- EQM14_09905: ABC transporter ATP-binding protein [K02031]
- EQM14_09950: ABC transporter ATP-binding protein [K02031]
- EQM14_03250: dipeptide ABC transporter ATP-binding protein [K02032]
- EQM14_09900: dipeptide ABC transporter ATP-binding protein [K02032]
- EQM14_09955: dipeptide ABC transporter ATP-binding protein [K02032]
- EQM14_03265: ABC transporter permease [K02033]
- EQM14_09715: ABC transporter permease [K02033]
- EQM14_09940: ABC transporter permease [K02033]
- EQM14_15635: ABC transporter permease [K02033]
- EQM14_03260: ABC transporter permease [K02034]
- EQM14_09710: ABC transporter permease [K02034]
- EQM14_09945: ABC transporter permease [K02034]
- EQM14_15640: ABC transporter permease [K02034]
- EQM14_00255: ABC transporter substrate-binding protein [K02035]
- EQM14_03270: peptide ABC transporter substrate-binding protein [K02035]
- EQM14_09235: hypothetical protein [K02035]
- EQM14_09720: ABC transporter substrate-binding protein [K02035]
- EQM14_09935: ABC transporter substrate-binding protein [K02035]
- EQM14_15630: ABC transporter substrate-binding protein [K02035]
- secA (EQM14_15775): preprotein translocase subunit SecA [K03070; EC 7.4.2.8]
- secE (EQM14_05160): preprotein translocase subunit SecE [K03073]
- secG (EQM14_06110): preprotein translocase subunit SecG [K03075]
- secY (EQM14_14240): preprotein translocase subunit SecY [K03076]
- EQM14_10500: signal recognition particle protein [K03106; EC 3.6.5.4]
- ftsY (EQM14_08255): fused signal recognition particle receptor [K03110]
- yajC (EQM14_07885): preprotein translocase subunit YajC [K03210]
- EQM14_07795: S-ribosylhomocysteine lyase [K07173; EC 4.4.1.21]
- spo0A (EQM14_13055): two-component system, response regulator, stage 0 sporulation protein A [K07699]
- EQM14_05755: DMT family transporter [K09936]
- EQM14_05990: ABC transporter ATP-binding protein [K10823]
- ribD (EQM14_11400): bifunctional diaminohydroxyphosphoribosylaminopyrimidine deaminase/5-amino-6-(5-phosphoribosylamino)uracil reductase RibD [K11752; EC 3.5.4.26, 1.1.1.193]
- EQM14_04950: peptide ABC transporter substrate-binding protein [K15580]
- EQM14_05985: peptide ABC transporter substrate-binding protein [K15580]
- EQM14_06005: ABC transporter permease [K15581]
- EQM14_06000: ABC transporter permease [K15582]
- EQM14_05995: ABC transporter ATP-binding protein [K15583]
- EQM14_09425: MBL fold metallo-hydrolase [K20257; EC 3.1.2.32]
- EQM14_06575: HAMP domain-containing histidine kinase [K20487; EC 2.7.13.3]

The pathway described above: Quorum sensing - Caproiciproducens sp. NJN-50
KEGG pathway capr02024
Class: Cellular Processes > Cellular community - prokaryotes
